Organism: Vibrio nereis. Proteins placed by automatic annotation (unreviewed entries).

Member: acyl phosphate:glycerol-3-phosphate acyltransferase (EC 2.3.1.275). Genes: plsY (AKJ17_02535, A0A0M0HSP2)
  an acyl phosphate + sn-glycerol 3-phosphate = a 1-acyl-sn-glycero-3-phosphate + phosphate [RHEA:34075]
Member: phosphate acyltransferase (EC 2.3.1.274). Genes: plsX (AKJ17_10475, A0A0M0HNR5)
  a fatty acyl-[ACP] + phosphate = an acyl phosphate + holo-[ACP] [RHEA:42292]

Pathway: phospholipid metabolism (lipid metabolism) in Vibrio nereis.
